Aromatic Compound degradation in Chryseobacterium formosense LMG 24722
Subsystem of EMBL GEMs Chryseobacterium formosense LMG 24722, a genome-scale metabolic model of Chryseobacterium formosense LMG 24722. It holds 5 reactions and 5 genes.
The model file names no subsystems; reactions are grouped by the subsystem or pathway that their identifiers have in BiGG, VMH, KEGG or MetaCyc, so a group may be only a fragment of its pathway.

reaction | equation | compartment | EC | gene rule | PMID
Benzyl alcohol dehydrogenase | Nicotinamide adenine dinucleotide + Benzyl alcohol ⇌ H+ + Nicotinamide adenine dinucleotide - reduced + Benzaldehyde | cytosol | 1.1.1.90 | WP_034675102.1 | -
Benzaldehyde dehydrogenase | H2O + Nicotinamide adenine dinucleotide + Benzaldehyde → 2 H+ + Nicotinamide adenine dinucleotide - reduced + Benzoate | cytosol | 1.2.1.29 | - | -
Succinyl:benzoate CoA transferase | 4 H+ + Succinyl-CoA + Benzoate ⇌ Succinate + Benzoyl-CoA | cytosol | - | WP_034673354.1 | -
Succinyl:4-hydroxybenzoate CoA transferase | 4-Hydroxybenzoate + Succinyl-CoA ⇌ Succinate + 4 hydroxybenoyl CoA | cytosol | - | WP_034673354.1 | -
4-hydroxybenzoylCoA reducatse | 6 H+ + 4 hydroxybenoyl CoA + Ferredoxin (reduced form 4:2) → H2O + Benzoyl-CoA + Ferredoxin (oxidized form 4:2) | cytosol | - | WP_034678563.1 and WP_034678564.1 and WP_034678565.1 | -

Genes: WP_034678563.1, WP_034678564.1, WP_034678565.1, WP_034675102.1, WP_034673354.1